Pathway: Vancomycin resistance - Candidatus Planktophila dulcis
KEGG pathway plak01502
Organism: Candidatus Planktophila dulcis (Prokaryotes > Bacteria > Actinomycetota > Planktophila)
Genes are placed on KEGG's reference pathway by orthology. The organism may not use every step.
Class: Human Diseases > Drug resistance: antimicrobial

Vancomycin (VCM) is a glycopeptide antibiotic agent that inhibits the synthesis of peptidolgycan in the production of bacterial cell walls. It is active in most Gram-positive bacteria and acts by binding to the D-Ala-D-Ala C-terminus of pentapeptide, thus blocking the addition of subunits to the peptidoglycan backbone. The resistance to VCM was first described among enterococci in the late 1980s in Europe. Subsequently, vancomycin-resistant enteococci (VRE) have been observed in many countries. The genes encoding resistance are carried on plasmids that can tranfer themselves from cell to cell and on tranponsons that can jump from plamids to the chromosome. Up to now, at least six resistance operon types are characterized, namely VanA, VanB, VanC, VanD, VanE and VanG. The VanA and VanB operons are detected on plasmids or in the chromosome, whereas the rest are found in the chromosome. In addition, Streptomyces, which is non-pathogenic, non-glycopeptide-producing actinomycete, also shows high-level resistance to VCM. In Streptomyces, novel genes (vanK and vanJ) are characterized with no counterparts found in the resistance clusters of pathogenic bacteria. The expression of vancomycin resistance pathway is induced by the VanS-VanR two component system, and D-Ala-D-Lac or D-Ala-D-Ser dipsipeptides are formed in place of D-Ala-D-Ala dipeptide. Thus, VCM cannot bind to pentadepsipeptide[D-Lac] or pentadepsipeptide[D-Ser]. The D-Ala-D-Lac variation shows high levels of resistance to VCM, especially in VanA type, wheras the D-Ala-D-Ser variation shows low levels of resistance. The modified pepidoglycan can interact with cross-linking enzymes (PBPs), thus cell wall is successfully formed.

[Genes]
* A1s21155_04350: D-alanine-D-alanine ligase [K01921; EC 6.3.2.4]
* A1s21155_05480: alanine racemase [K01775; EC 5.1.1.1]
* A1s21155_02790: UDP-N-acetylmuramoyl-tripeptide--D-alanyl-D-alanine ligase [K01929; EC 6.3.2.10]
* A1s21155_02795: phospho-N-acetylmuramoyl-pentapeptide-transferase [K01000; EC 2.7.8.13]
* A1s21155_02810: UDP-N-acetylglucosamine--N-acetylmuramyl-(pentapeptide) pyrophosphoryl-undecaprenol N-acetylglucosamine transferase [K02563; EC 2.4.1.227]
